Organism: Decorospora gaudefroyi. Proteins placed by automatic annotation (unreviewed entries).

Sub-pathway: sulfite from sulfate
Step 1 of 3: sulfate adenylyltransferase (EC 2.7.7.4); adenylyl-sulfate kinase (EC 2.7.1.25). Genes: MET3 (BDW02DRAFT_585801, A0A6A5KQY4)
  sulfate + ATP + H(+) = adenosine 5'-phosphosulfate + diphosphate [RHEA:18133]
  adenosine 5'-phosphosulfate + ATP = 3'-phosphoadenylyl sulfate + ADP + H(+) [RHEA:24152]
Step 2 of 3: adenylyl-sulfate kinase (EC 2.7.1.25). Genes: BDW02DRAFT_410978 (A0A6A5KE36)
  adenosine 5'-phosphosulfate + ATP = 3'-phosphoadenylyl sulfate + ADP + H(+) [RHEA:24152]

Pathway: hydrogen sulfide biosynthesis (sulfur metabolism) in Decorospora gaudefroyi.
